Heme biosynthesis in Dialister massiliensis Marseille-P5638

Genome GCF_900343095.1 (Negativicutes); 11 of 14 orthologous groups present.

- GlnS, Glutamyl-tRNA synthetase (COG0008; EC 6.1.1.17): DHT67_RS01065 (WP_108849699.1, 557 aa), DHT67_RS01215 (WP_231939216.1, 335 aa), DHT67_RS01755 (WP_108849763.1, 489 aa)
  tRNA(Glu) + L-glutamate + ATP = L-glutamyl-tRNA(Glu) + AMP + diphosphate
- HemA, Glutamyl-tRNA reductase (COG0373; EC 1.2.1.70): DHT67_RS02345 (WP_108849817.1, 427 aa)
  (S)-4-amino-5-oxopentanoate + tRNA(Glu) + NADP(+) = L-glutamyl-tRNA(Glu) + NADPH + H(+)
- HemL, Glutamate-1-semialdehyde aminotransferase (COG0001; EC 5.4.3.8): DHT67_RS02325 (WP_108849814.1, 432 aa)
  (S)-4-amino-5-oxopentanoate = 5-aminolevulinate
- HemB, Delta-aminolevulinic acid dehydratase (porphobilinogen synthase) (COG0113; EC 4.2.1.24): DHT67_RS02330 (WP_022382670.1, 328 aa)
  2 5-aminolevulinate = porphobilinogen + 2 H2O + H(+)
- HemC, Porphobilinogen deaminase (COG0181; EC 2.5.1.61): DHT67_RS02340 (WP_108849816.1, 309 aa)
  4 porphobilinogen + H2O = hydroxymethylbilane + 4 NH4(+)
- HemD, Uroporphyrinogen-III synthase (COG1587; EC 4.2.1.75): DHT67_RS02335 (WP_108849815.1, 504 aa)
  hydroxymethylbilane = uroporphyrinogen III + H2O
- HemE, Uroporphyrinogen-III decarboxylase (COG0407; EC 4.1.1.37): DHT67_RS03680 (WP_108849965.1, 340 aa), DHT67_RS09755 (WP_197710322.1, 344 aa), DHT67_RS09915 (WP_022382594.1, 335 aa), DHT67_RS10395 (WP_231939297.1, 337 aa)
  uroporphyrinogen III + 4 H(+) = coproporphyrinogen III + 4 CO2
- HemN, Coproporphyrinogen III oxidase, SAM-dependent (COG0635; EC 1.3.98.3): DHT67_RS00370 (WP_108849619.1, 379 aa), DHT67_RS07510 (WP_197710309.1, 442 aa)
  coproporphyrinogen III + 2 S-adenosyl-L-methionine = protoporphyrinogen IX + 2 5'-deoxyadenosine + 2 L-methionine + 2 CO2
- FldA, Protoporphyrinogen IX dehydrogenase (menaquionone) (COG0716; EC 1.3.5.3): DHT67_RS00100 (WP_157952002.1, 241 aa), DHT67_RS03160 (WP_108849912.1, 166 aa), DHT67_RS04905 (WP_022382288.1, 150 aa), DHT67_RS05700 (WP_108850201.1, 169 aa), DHT67_RS07505 (WP_108850462.1, 174 aa), DHT67_RS10025 (WP_022382872.1, 198 aa)
  protoporphyrinogen IX + 3 a quinone = protoporphyrin IX + 3 a quinol
- HemY, Protoporphyrinogen IX oxidase (COG1232; EC 1.3.3.4): DHT67_RS10715 (WP_108850854.1, 525 aa)
  protoporphyrinogen IX + 3 O2 = protoporphyrin IX + 3 H2O2
- CysG2, Siroheme synthase (precorrin-2 oxidase/ferrochelatase domain) (COG1648; EC 1.3.1.76): DHT67_RS02350 (WP_231939306.1, 205 aa)
  precorrin-2 + NAD(+) = sirohydrochlorin + NADH + 2 H(+)
Not found in this genome: HemF (COG0408), HemJ (COG1981), HemH (COG0276)
